Vang0030ss00230 targets
Vigna angularis, PlantRegMap

Method: promoter scan with the factor's binding motif, no further support

Genes with the motif in their promoter (350):
Vang0070s00190, Vang0272s00130, Vang11g13660, Vang0032ss02240, Vang0145s00740, Vang0295s00110, Vang0084s00550, Vang0029ss00140, Vang05g03660, Vang01g13220, Vang03g12440, Vang02g14650, Vang06g23670, Vang0022ss00890, Vang01g13680, Vang03g00750, Vang0254s00210, Vang0027ss00180, Vang0273s00140, Vang01g13180, Vang04g13960, Vang0029ss00610, Vang01g08990, Vang10g02360, Vang05g02710,
Vang0069ss01540, Vang06g07300, Vang0262s00010, Vang11g15730, Vang0173s00120, Vang0699s00010, Vang05g09300, Vang06g17260, Vang11g08640, Vang03g09790, Vang02g14380, Vang03g01450, Vang06g21850, Vang0523s00040, Vang06g02750, Vang02g06020, Vang0580s00070, Vang0033ss00170, Vang0052ss00390, Vang11g06970, Vang1155s00010, Vang04g03320, Vang06g20340, Vang11g15500, Vang03g08140,
Vang0149s00310, Vang0497s00050, Vang06g01660, Vang01g09620, Vang0021ss00040, Vang0013ss00650, Vang0010ss02350, Vang06g21050, Vang0005s00320, Vang0039ss00540, Vang0613s00040, Vang04g06380, Vang0013ss00660, Vang10g01000, Vang0005s00160, Vang03g10590, Vang0005s00630, Vang0045ss00980, Vang08g03150, Vang0057ss02400, Vang0174s00120, Vang04g14860, Vang0002ss02160, Vang01g18180, Vang02g06300,
Vang01g17120, Vang04g05580, Vang0013ss00600, Vang05g03630, Vang06g13720, Vang0002ss00910, Vang03g10800, Vang03g13720, Vang06g12740, Vang0162s00120, Vang0058ss00180, Vang05g09400, Vang06g12250, Vang01g05380, Vang08g05630, Vang04g15060, Vang09g07370, Vang0087s00210, Vang04g10100, Vang08g02200, Vang02g02000, Vang01g02300, Vang04g02220, Vang04g09650, Vang0642s00040,
Vang0478s00030, Vang0182s00620, Vang0864s00010, Vang06g18950, Vang0005s00510, Vang0053ss00310, Vang11g00920, Vang06g04070, Vang0022ss03300, Vang0419s00090, Vang11g11200, Vang05g06330, Vang11g01110, Vang04g11090, Vang0134s00570, Vang0259s00030, Vang0063ss01170, Vang0575s00050, Vang1347s00010, Vang0397s00180, Vang0189s00230, Vang06g19420, Vang01g06900, Vang0041s00410, Vang01g00350,
Vang0013ss01200, Vang01g11910, Vang0005s01100, Vang0022ss04420, Vang05g08510, Vang0374s00080, Vang06g22350, Vang0063ss00870, Vang06g10820, Vang0387s00100, Vang0173s00030, Vang02g13860, Vang0022ss01320, Vang06g11500, Vang01g03460, Vang02g11590, Vang0591s00050, Vang0176s00390, Vang11g11480, Vang04g03890, Vang10g06150, Vang0069ss00830, Vang0004ss00800, Vang11g05910, Vang1259s00010,
Vang0276s00010, Vang02g00160, Vang05g03280, Vang02g03210, Vang0221s00310, Vang08g05620, Vang0084s00310, Vang11g13010, Vang0010ss01120, Vang04g06500, Vang0949s00030, Vang0039ss01580, Vang0308s00070, Vang0084s00230, Vang04g17870, Vang05g04780, Vang06g01720, Vang0039ss00770, Vang09g02510, Vang0004ss00730, Vang0071ss00630, Vang11g10640, Vang02g08720, Vang11g03190, Vang0692s00080,
Vang09g00030, Vang07g07130, Vang0041s00320, Vang11g07830, Vang0236s00090, Vang11g00380, Vang0010ss00130, Vang05g09930, Vang03g16750, Vang09g06900, Vang09g06130, Vang06g16080, Vang0304s00040, Vang11g01720, Vang06g12650, Vang0459s00090, Vang0032ss01040, Vang04g02670, Vang08g02590, Vang02g03810, Vang05g09800, Vang06g02010, Vang09g04690, Vang1836s00010, Vang11g01600,
Vang0546s00010, Vang0148s00020, Vang06g02440, Vang07g05430, Vang0041s00420, Vang0236s00140, Vang05g04180, Vang0191s00130, Vang0069ss01770, Vang10g05440, Vang02g03620, Vang06g05440, Vang0022ss04470, Vang07g07980, Vang0004ss00100, Vang11g12560, Vang06g00850, Vang04g02200, Vang0196s00190, Vang0027ss00290, Vang0022ss04540, Vang07g01910, Vang02g14800, Vang0082s00560, Vang06g14990,
Vang0255s00100, Vang04g02180, Vang0312s00030, Vang0039ss00330, Vang02g12590, Vang0057s00520, Vang0052ss00200, Vang0057s00600, Vang0402s00130, Vang11g04500, Vang01g04840, Vang03g04880, Vang01g17450, Vang01g01390, Vang07g01670, Vang0411s00020, Vang06g21330, Vang0509s00020, Vang07g02700, Vang02g11340, Vang02g11940, Vang0236s00080, Vang11g13400, Vang04g06460, Vang08g05940,
Vang0076s00210, Vang03g11590, Vang06g03930, Vang09g07610, Vang02g13540, Vang03g11950, Vang11g11390, Vang0372s00180, Vang01g01110, Vang02g09320, Vang0058ss00470, Vang0175s00100, Vang0021ss00190, Vang07g07510, Vang04g03740, Vang0110s00050, Vang01g17680, Vang04g17180, Vang03g06740, Vang03g11780, Vang01g13280, Vang01g19040, Vang06g13810, Vang0198s00100, Vang11g16730,
Vang0064ss00830, Vang01g10080, Vang03g08780, Vang04g12270, Vang10g01950, Vang04g02870, Vang0017s01150, Vang11g13190, Vang03g10970, Vang03g07750, Vang02g04220, Vang0033ss01000, Vang0002ss01880, Vang03g11630, Vang01g13170, Vang0910s00020, Vang03g08510, Vang0673s00070, Vang0394s00180, Vang11g16340, Vang0318s00040, Vang05g10500, Vang0032ss02270, Vang0394s00100, Vang0022ss01070,
Vang04g16810, Vang02g14190, Vang1323s00010, Vang03g09530, Vang08g01040, Vang03g08080, Vang01g05790, Vang0318s00160, Vang04g00230, Vang08g03160, Vang02g08700, Vang10g00690, Vang01g19290, Vang03g08130, Vang04g04040, Vang11g05170, Vang0363s00040, Vang0477s00050, Vang0155s00230, Vang03g04410, Vang0016ss00400, Vang08g03620, Vang07g07280, Vang0004ss00470, Vang0021ss02210,
Vang06g22400, Vang0026ss00740, Vang06g12890, Vang01g01230, Vang0005s01620, Vang01g02900, Vang06g17340, Vang03g17830, Vang0021ss01880, Vang11g00800, Vang09g01400, Vang03g01840, Vang02g13450, Vang03g01860, Vang0071ss01010, Vang11g10350, Vang06g22480, Vang03g04320, Vang11g11080, Vang07g05530, Vang0065s00320, Vang07g06900, Vang0114s00150, Vang0840s00010, Vang0824s00030
